AGORA2 Cutibacterium acnes PA 12 1 R1: Citric acid cycle
Organism: Cutibacterium acnes PA 12 1 R1
20 reactions and 16 genes.

- Citrate <=> cis-Aconitate + Water in the cytosol. aconitase (half-reaction A, Citrate hydro-lyase) (EC 4.2.1.3), encoded by Cutibacterium_acnes_PA_12_1_R1__.RAST.CDS.1101 and unknown gene.
- cis-Aconitate + Water <=> Isocitrate in the cytosol. aconitase (half-reaction B, Isocitrate hydro-lyase) (EC 4.2.1.3), encoded by Cutibacterium_acnes_PA_12_1_R1__.RAST.CDS.1101 and unknown gene.
- Isocitrate + Nicotinamide adenine dinucleotide <=> 2-Oxoglutarate + Carbon dioxide + Nicotinamide adenine dinucleotide - reduced in the cytosol. isocitrate dehydrogenase NAD (EC 1.1.1.41), no gene assigned.
- Isocitrate + Nicotinamide adenine dinucleotide phosphate <=> 2-Oxoglutarate + Carbon dioxide + Nicotinamide adenine dinucleotide phosphate - reduced in the cytosol. isocitrate dehydrogenase (NADP) (EC 1.1.1.42), no gene assigned.
- Carbon dioxide + Reduced ferredoxin + Succinyl-CoA <=> 2-Oxoglutarate + Coenzyme A + Oxidized ferredoxin + proton in the cytosol. 2-oxoglutarate synthase (rev) (EC 1.2.7.3), encoded by Cutibacterium_acnes_PA_12_1_R1__.RAST.CDS.1932 or Cutibacterium_acnes_PA_12_1_R1__.RAST.CDS.1933.
- 2-Oxoglutarate + proton + Thiamine diphosphate => 3-Carboxy-1-hydroxypropyl-ThPP + Carbon dioxide in the cytosol. 2-oxoglutarate dehydrogenase (EC 1.2.4.2), encoded by Cutibacterium_acnes_PA_12_1_R1__.RAST.CDS.1302.
- 3-Carboxy-1-hydroxypropyl-ThPP + lipoamide <=> S-Succinyldihydrolipoamide + Thiamine diphosphate in the cytosol. 3-Carboxy-1-hydroxypropyl-ThPP:lipoamide (EC 1.2.4.2), encoded by Cutibacterium_acnes_PA_12_1_R1__.RAST.CDS.1302.
- Citrate + Coenzyme A + proton <=> Acetyl-CoA + Water + Oxaloacetate in the cytosol. Oxaloacetate synthase, reversible (EC 2.3.3.1, 2.3.3.3, 4.1.3.7), encoded by Cutibacterium_acnes_PA_12_1_R1__.RAST.CDS.1481 or Cutibacterium_acnes_PA_12_1_R1__.RAST.CDS.2314.
- L-malate + Nicotinamide adenine dinucleotide <=> proton + Nicotinamide adenine dinucleotide - reduced + Oxaloacetate in the cytosol. Malate Dehydrogenase (EC 1.1.1.299, 1.1.1.37), encoded by Cutibacterium_acnes_PA_12_1_R1__.RAST.CDS.1771.
- ATP + Oxaloacetate <=> ADP + Carbon dioxide + Phosphoenolpyruvate in the cytosol. phosphoenolpyruvate carboxykinase (EC 4.1.1.49), no gene assigned.
- Flavin adenine dinucleotide reduced + Ubiquinone-8 <=> Flavin adenine dinucleotide oxidized + Ubiquinol-8 in the cytosol. succinate dehyrdogenase (EC 1.3.99.1), encoded by (Cutibacterium_acnes_PA_12_1_R1__.RAST.CDS.1495 or Cutibacterium_acnes_PA_12_1_R1__.RAST.CDS.989) and (Cutibacterium_acnes_PA_12_1_R1__.RAST.CDS.1496 or Cutibacterium_acnes_PA_12_1_R1__.RAST.CDS.988).
- Fumarate + Menaquinol 8 => Menaquinone 8 + Succinate in the cytosol. fumarate reductase (EC 1.3.99.1), encoded by (Cutibacterium_acnes_PA_12_1_R1__.RAST.CDS.1496 or Cutibacterium_acnes_PA_12_1_R1__.RAST.CDS.988) or ((Cutibacterium_acnes_PA_12_1_R1__.RAST.CDS.1496 or Cutibacterium_acnes_PA_12_1_R1__.RAST.CDS.988) and (Cutibacterium_acnes_PA_12_1_R1__.RAST.CDS.1495 or Cutibacterium_acnes_PA_12_1_R1__.RAST.CDS.989)).
- Flavin adenine dinucleotide oxidized + Succinate <=> Flavin adenine dinucleotide reduced + Fumarate in the cytosol. succinate dehydrogenase (EC 1.3.5.2), encoded by unknown gene and (Cutibacterium_acnes_PA_12_1_R1__.RAST.CDS.989 or Cutibacterium_acnes_PA_12_1_R1__.RAST.CDS.1495) and (Cutibacterium_acnes_PA_12_1_R1__.RAST.CDS.1496 or Cutibacterium_acnes_PA_12_1_R1__.RAST.CDS.988).
- 2-Demethylmenaquinol 8 + Fumarate => 2-Demethylmenaquinone 8 + Succinate in the cytosol. fumarate reductase (EC 1.3.99.1), encoded by (Cutibacterium_acnes_PA_12_1_R1__.RAST.CDS.1496 or Cutibacterium_acnes_PA_12_1_R1__.RAST.CDS.988) or ((Cutibacterium_acnes_PA_12_1_R1__.RAST.CDS.989 or Cutibacterium_acnes_PA_12_1_R1__.RAST.CDS.1495) and (Cutibacterium_acnes_PA_12_1_R1__.RAST.CDS.988 or Cutibacterium_acnes_PA_12_1_R1__.RAST.CDS.1496)).
- Ubiquinone-8 + Succinate => Fumarate + Ubiquinol-8 in the cytosol. succinate dehydrogenase (irreversible) (EC 1.3.5.2), encoded by (Cutibacterium_acnes_PA_12_1_R1__.RAST.CDS.988 or Cutibacterium_acnes_PA_12_1_R1__.RAST.CDS.1496) or ((Cutibacterium_acnes_PA_12_1_R1__.RAST.CDS.1495 or Cutibacterium_acnes_PA_12_1_R1__.RAST.CDS.989) and (Cutibacterium_acnes_PA_12_1_R1__.RAST.CDS.988 or Cutibacterium_acnes_PA_12_1_R1__.RAST.CDS.1496)).
- Fumarate + Ubiquinol-8 => Ubiquinone-8 + Succinate in the cytosol. fumarate reductase (EC 1.3.99.1), no gene assigned.
- ATP + Coenzyme A + Succinate <=> ADP + hydrogenphosphate + Succinyl-CoA in the cytosol. succinyl-CoA synthetase (ADP-forming) (EC 6.2.1.5), encoded by Cutibacterium_acnes_PA_12_1_R1__.RAST.CDS.1786 and Cutibacterium_acnes_PA_12_1_R1__.RAST.CDS.1785.
- dihydrolipoamide + Succinyl-CoA => S-Succinyldihydrolipoamide + Coenzyme A in the cytosol. succinyl-CoA:enzyme N6-(dihydrolipoyl)lysine S-succinyltransferase, irreversible, encoded by Cutibacterium_acnes_PA_12_1_R1__.RAST.CDS.1302.
- Fumarate + Water <=> L-malate in the cytosol. Fumarase (EC 4.2.1.2), encoded by Cutibacterium_acnes_PA_12_1_R1__.RAST.CDS.2334.
- L-malate + Nicotinamide adenine dinucleotide => Carbon dioxide + Nicotinamide adenine dinucleotide - reduced + Pyruvate in the cytosol. malic enzyme (NAD) (EC 1.1.1.38), encoded by Cutibacterium_acnes_PA_12_1_R1__.RAST.CDS.925 or Cutibacterium_acnes_PA_12_1_R1__.RAST.CDS.337.

Genes: Cutibacterium_acnes_PA_12_1_R1__.RAST.CDS.1302, Cutibacterium_acnes_PA_12_1_R1__.RAST.CDS.1101, Cutibacterium_acnes_PA_12_1_R1__.RAST.CDS.1496, Cutibacterium_acnes_PA_12_1_R1__.RAST.CDS.988, Cutibacterium_acnes_PA_12_1_R1__.RAST.CDS.1495, Cutibacterium_acnes_PA_12_1_R1__.RAST.CDS.989, Cutibacterium_acnes_PA_12_1_R1__.RAST.CDS.2334, Cutibacterium_acnes_PA_12_1_R1__.RAST.CDS.1771, Cutibacterium_acnes_PA_12_1_R1__.RAST.CDS.925, Cutibacterium_acnes_PA_12_1_R1__.RAST.CDS.337, Cutibacterium_acnes_PA_12_1_R1__.RAST.CDS.1481, Cutibacterium_acnes_PA_12_1_R1__.RAST.CDS.2314, Cutibacterium_acnes_PA_12_1_R1__.RAST.CDS.1932, Cutibacterium_acnes_PA_12_1_R1__.RAST.CDS.1933, Cutibacterium_acnes_PA_12_1_R1__.RAST.CDS.1786, Cutibacterium_acnes_PA_12_1_R1__.RAST.CDS.1785